CTP biosynthesis via salvage pathway in Halorubrum sodomense

Class: Pyrimidine metabolism. Proteins placed by automatic annotation (unreviewed entries).

Sub-pathway: CTP from cytidine
Step 1 of 3: uridine/cytidine kinase (EC 2.7.1.48). Genes: udk (SAMN04487937_2955, A0A1I6HXK4)
  cytidine + ATP = CMP + ADP + H(+) [RHEA:24674]
  uridine + ATP = UMP + ADP + H(+) [RHEA:16825]
